Valine, leucine and isoleucine degradation - Mycoplasma phocoenae
KEGG pathway mphe00280
Organism: Mycoplasma phocoenae (Prokaryotes > Bacteria > Mycoplasmatota > Mycoplasma)
Projected from a reference pathway through KEGG orthologs, so not all of it need apply to this organism.
Only part of this genome's gene assignments is listed here.
Class: Metabolism > Amino acid metabolism

## Reactions
* Enzyme N6-(dihydrolipoyl)lysine => Enzyme N6-(lipoyl)lysine. Enzyme N6-(dihydrolipoyl)lysine + NAD+ <=> Enzyme N6-(lipoyl)lysine + NADH + H+ (R07618, EC 1.8.1.4). Catalysed by dihydrolipoyl dehydrogenase: lpdA (HGG69_02905).
